Terpenoid biosynthesis in Monosporascus ibericus

Class: Secondary metabolite biosynthesis. Proteins placed by automatic annotation (unreviewed entries).

Member: 4-hydroxybenzoate polyprenyltransferase (EC 2.5.1.39). Genes: DL764_008972 (A0A4Q4SW96)
  an all-trans-polyprenyl diphosphate + 4-hydroxybenzoate = a 4-hydroxy-3-(all-trans-polyprenyl)benzoate + diphosphate [RHEA:44504]
Other members. Genes: DL764_008696 (A0A4Q4SWV2)
